# Sulfur metabolism - Schizosaccharomyces osmophilus (fission yeast)
KEGG pathway som00920
Organism: Schizosaccharomyces osmophilus (fission yeast) (Eukaryotes > Fungi > Ascomycetes > Schizosaccharomycetes)
Projected from a reference pathway through KEGG orthologs, so not all of it need apply to this organism.
Only part of this genome's gene assignments is listed here.
Class: Metabolism > Energy metabolism

[Assimilatory sulfate reduction, sulfate => H2S (module M00176, complete in this genome)]
1. Sulfate <=> Adenylyl sulfate. ATP + Sulfate <=> Diphosphate + Adenylyl sulfate (R00529, EC 2.7.7.4). Catalysed by sulfate adenylyltransferase: sua1 (SOMG_00871).
2. Adenylyl sulfate => 3'-Phosphoadenylyl sulfate. ATP + Adenylyl sulfate <=> ADP + 3'-Phosphoadenylyl sulfate (R00509, EC 2.7.1.25). Catalysed by adenylylsulfate kinase: met14 (SOMG_03838).
3. 3'-Phosphoadenylyl sulfate => Sulfite. Thioredoxin + 3'-Phosphoadenylyl sulfate <=> Thioredoxin disulfide + Sulfite + Adenosine 3',5'-bisphosphate (R02021, EC 1.8.4.8). Catalysed by phosphoadenosine phosphosulfate reductase: met16 (SOMG_02781).
4. Sulfite <=> Hydrogen sulfide. Hydrogen sulfide + 3 NADP+ + 3 H2O <=> Sulfite + 3 NADPH + 3 H+ (R00858, EC 1.8.1.2). Catalysed by sulfite reductase (NADPH) flavoprotein alpha-component: met10 (SOMG_04808); sulfite reductase (NADPH) hemoprotein beta-component: sir1 (SOMG_01846).

[Further reactions]
* O-Acetyl-L-serine + Hydrogen sulfide => L-Cysteine. O-Acetyl-L-serine + Hydrogen sulfide <=> L-Cysteine + Acetate (R00897, EC 2.5.1.47). Catalysed by cysteine synthase: cys11 (SOMG_01483), cys12 (SOMG_01952); O-acetylhomoserine/O-acetylserine sulfhydrylase: met17 (SOMG_05019).
* 3'-Phosphoadenylyl sulfate => Adenylyl sulfate. 3'-Phosphoadenylyl sulfate + H2O <=> Adenylyl sulfate + Orthophosphate (R00508, EC 3.1.3.7). Catalysed by 3'(2'), 5'-bisphosphate nucleotidase: tol1 (SOMG_04801).
* O-Succinyl-L-homoserine + Hydrogen sulfide => Succinate + L-Homocysteine. O-Succinyl-L-homoserine + Hydrogen sulfide <=> L-Homocysteine + Succinate (R01288, EC 2.5.1.48). Catalysed by cystathionine gamma-synthase: met3 (SOMG_01099).
* Hydrogen sulfide => S-Sulfanylglutathione. Hydrogen sulfide + Glutathione + Quinone <=> S-Sulfanylglutathione + Hydroquinone (R11929, EC 1.8.5.8). Catalysed by eukaryotic sulfide quinone oxidoreductase: hmt2 (SOMG_02577).
* Thiosulfate => Sulfite. Thiosulfate + Cyanide ion <=> Sulfite + Thiocyanate (R01931, EC 2.8.1.1). Catalysed by thiosulfate/3-mercaptopyruvate sulfurtransferase: tum1 (SOMG_04543).
* L-Homoserine => O-Succinyl-L-homoserine. Succinyl-CoA + L-Homoserine <=> CoA + O-Succinyl-L-homoserine (R01777, EC 2.3.1.46). Catalysed by homoserine O-acetyltransferase/O-succinyltransferase: met6 (SOMG_00444).

[Modules complete in this genome]
* Assimilatory sulfate reduction, sulfate => H2S (M00176)
